5-phospho-alpha-D-ribose 1-diphosphate biosynthesis in Mycolicibacterium moriokaense

Class: Metabolic intermediate biosynthesis. Proteins placed by automatic annotation (unreviewed entries).

Sub-pathway: 5-phospho-alpha-D-ribose 1-diphosphate from D-ribose 5-phosphate (route I)
Step 1 of 1: ribose-phosphate diphosphokinase (EC 2.7.6.1). Genes: prs (C8E89_12293, A0A318H9N9)
  D-ribose 5-phosphate + ATP = 5-phospho-alpha-D-ribose 1-diphosphate + AMP + H(+) [RHEA:15609]
